Aliivibrio_sp__A2_bc49__testmultiplegenomes_RAST_fbamodel_SEED_model (TheMEMOLab/SalmonMicrobialGenomeAtlas_SMGA): genome-scale metabolic model of Aliivibrio sp.
File Aliivibrio_sp._A2_bc49__testmultiplegenomes.RAST.fbamodel.sbml in the GitHub repository TheMEMOLab/SalmonMicrobialGenomeAtlas_SMGA.

The model has 1370 reactions, 1342 metabolites and 947 genes. Metabolites by compartment: cytosol_0 1086, extracellular_0 256.
The model file names no subsystems; reactions are grouped by the subsystem or pathway that their identifiers have in BiGG, VMH, KEGG or MetaCyc, so a group may be only a fragment of its pathway.

Subsystems (reactions, genes):
- Reactions with no subsystem: 318, 246
- Transport: 153, 194
- Exchange and demand reactions: 131, 0
- Purine metabolism: 76, 60
- Pyrimidine metabolism: 64, 34
- Fatty acid biosynthesis: 35, 23
- Glycine, serine and threonine metabolism: 28, 38
- Arginine and proline metabolism: 26, 30
- Porphyrin and chlorophyll metabolism: 23, 17
- Lipopolysaccharide biosynthesis: 21, 22
- Glycolysis / Gluconeogenesis: 19, 29
- Alanine, aspartate and glutamate metabolism: 19, 28
- Phenylalanine, tyrosine and tryptophan biosynthesis: 19, 17
- Pentose phosphate pathway: 17, 16
- Ubiquinone and other terpenoid-quinone biosynthesis: 17, 18
- Cysteine and methionine metabolism: 16, 15
- Histidine metabolism: 15, 13
- Amino sugar and nucleotide sugar metabolism: 15, 19
- Fatty acid elongation: 14, 7
- Nicotinate and nicotinamide metabolism: 14, 17
- Folate biosynthesis: 14, 13
- Vitamin B6 metabolism: 12, 9
- Pantothenate and CoA biosynthesis: 12, 10
- Lysine biosynthesis: 12, 8
- Terpenoid backbone biosynthesis: 12, 10
- Citrate cycle (TCA cycle): 11, 10
- Pyruvate metabolism: 11, 12
- Valine, leucine and isoleucine biosynthesis: 11, 12
- Thiamine metabolism: 10, 9
- Riboflavin metabolism: 9, 7
- Fatty Acid Degradation: 9, 7
- Glyoxylate and dicarboxylate metabolism: 9, 9
- One carbon pool by folate: 9, 7
- Lysine degradation: 8, 8
- biotin biosynthesis I: 8, 12
- Nitrogen metabolism: 7, 11
- Galactose metabolism: 7, 13
- Biotin metabolism: 7, 6
- Peptidoglycan biosynthesis: 7, 5
- Starch and sucrose metabolism: 7, 5
- Methane metabolism: 6, 8
- Propanoate metabolism: 6, 10
- Glutathione metabolism: 6, 11
- molybdenum cofactor biosynthesis: 6, 7
- Glycerophospholipid metabolism: 5, 6
- Streptomycin biosynthesis: 5, 7
- superpathway of chorismate metabolism: 5, 4
- Phenylalanine metabolism: 4, 11
- Fructose and mannose metabolism: 4, 4
- Valine, leucine and isoleucine degradation: 4, 6
- Carbon fixation in photosynthetic organisms: 3, 4
- Glycerolipid metabolism: 3, 6
- Sulfur metabolism: 3, 6
- D-Glutamine and D-glutamate metabolism: 3, 3
- glycerol-3-phosphate to cytochrome bo oxidase electron transfer: 2, 5
- Taurine and hypotaurine metabolism: 2, 3
- Carbon fixation pathways in prokaryotes: 2, 5
- aerobic respiration I (cytochrome c): 2, 12
- Pentose and glucuronate interconversions: 2, 4
- Lipid A-core biosynthesis (E. coli K-12): 2, 2
- Inositol phosphate metabolism: 2, 1
- Lipoic acid metabolism: 2, 1
- adenosylcobalamin biosynthesis II (aerobic): 2, 1
- D-Alanine metabolism: 2, 2
- long-chain fatty acid activation: 2, 4
- beta-Alanine metabolism: 2, 2
- thiazole biosynthesis II (aerobic bacteria): 2, 2
- bis(guanylyl molybdenum cofactor) biosynthesis: 2, 1
- (aminomethyl)phosphonate degradation: 1, 1
- glycerol degradation I: 1, 1
- superoxide radicals degradation: 1, 1
- ATP biosynthesis: 1, 9
- superpathway of methylglyoxal degradation: 1, 1
- sedoheptulose bisphosphate bypass: 1, 1
- pentose phosphate pathway (oxidative branch) I: 1, 1
- methanogenesis from H2 and CO2: 1, 2
- Biosynthesis of siderophore group nonribosomal peptides: 1, 2
- S-adenosyl-L-methionine cycle I: 1, 1
- superpathway of (Kdo)2-lipid A biosynthesis: 1, 1
- spermine and spermidine degradation I: 1, 1
- sporopollenin precursors biosynthesis: 1, 1
- Cyanoamino acid metabolism: 1, 2
- L-lysine biosynthesis I: 1, 1
- superpathway of phospholipid biosynthesis I (bacteria): 1, 1
- Tyrosine metabolism: 1, 1
- rubber biosynthesis: 1, 1
- glycerol degradation V: 1, 1
- formaldehyde oxidation II (glutathione-dependent): 1, 2
- heterolactic fermentation: 1, 1
- Butanoate metabolism: 1, 4
- Biosynthesis of unsaturated fatty acids: 1, 1
- Tryptophan metabolism: 1, 0
- ophiobolin F biosynthesis: 1, 1
- enterobacterial common antigen biosynthesis: 1, 2
- Caprolactam degradation: 1, 1
- Aminobenzoate degradation: 1, 1
- superpathway of histidine, purine, and pyrimidine biosynthesis: 1, 1
- 9-decynoate biosynthesis: 1, 4
- superpathway of purine nucleotides de novo biosynthesis II: 1, 1
- thiamine diphosphate biosynthesis I (E. coli): 1, 2
- base-degraded thiamine salvage: 1, 1
- L-lysine degradation VII: 1, 0
- prenylated FMNH2 biosynthesis: 1, 1
- biotin biosynthesis II: 1, 1
- thiazole biosynthesis I (facultative anaerobic bacteria): 1, 1
- guanylyl molybdenum cofactor biosynthesis: 1, 1
- pyruvate fermentation to acetate and lactate I: 1, 4
- S-methyl-5'-thioadenosine degradation III: 1, 1
- bis(tungstenpterin) cofactor biosynthesis: 1, 3
- methylerythritol phosphate pathway I: 1, 1
- UDP-N-acetyl-beta-L-fucosamine biosynthesis: 1, 1
- lipoate biosynthesis and incorporation III (Bacillus): 1, 1
- pyoverdine I biosynthesis: 1, 1
- glycogen degradation I: 1, 1
- iron reduction and absorption: 1, 0

Biomass reaction GramNegativeBiomass auto biomass: 0.00280616 TPP + 0.0472019 L-Tryptophan + 0.00280616 CoA + 0.0250106 core oligosaccharide lipid A + 0.352233 L-Valine + 0.00280616 Ca2+ + 0.179456 L-Serine + 0.0792636 L-Histidine + 0.0311453 Stearoylcardiolipin (B. subtilis) + 0.219088 L-Glutamine + 0.127801 L-Methionine + 0.154519 L-Phenylalanine + 0.00280616 NADP + 0.00280616 Menaquinone 8 + 0.00280616 fe3 + 0.246697 L-Arginine + 40.1102 ATP + 0.0250106 Peptidoglycan polymer (n subunits) + 0.200831 L-Asparagine + 0.00280616 Mn2+ + 0.00280616 2-Demethylmenaquinone 8 + 0.00280616 Zn2+ + 0.0250106 Bactoprenyl diphosphate + 0.00280616 S-Adenosyl-L-methionine + 0.00280616 K+ + 0.0761465 L-Cysteine + 0.200831 L-Aspartate + 0.00280616 Spermidine + 0.00280616 Heme + 0.0841036 CTP + 0.00280616 Pyridoxal phosphate + 0.0311453 phosphatidylethanolamine dioctadecanoyl + 0.0908319 UTP + 0.00280616 Cl- + 0.0194833 dATP + 0.211073 L-Threonine + 0.00280616 Ubiquinone-8 + 0.00280616 Tetrahydrofolate + 0.285438 L-Lysine + 0.0125616 dCTP + Protein biosynthesis + 0.00280616 ACP + 35.5403 H2O + DNA replication + 0.120677 L-Tyrosine + 0.219088 L-Glutamate + 0.50987 Glycine + 0.00280616 Riboflavin + 0.00280616 NAD + 0.0125616 dGTP + 0.00280616 Putrescine + 0.0194833 TTP + 0.00280616 Mg + 0.00280616 Sulfate + 0.00280616 Calomide + 0.00280616 Cu2+ + 0.00280616 BIOT + 0.00280616 5-Methyltetrahydrofolate + RNA transcription + 0.00280616 FAD + 0.00280616 GSH + 0.241799 L-Isoleucine + 0.375389 L-Leucine + 0.00280616 Fe2+ + 0.00280616 Siroheme + 0.135407 GTP + 0.00280616 FMN + 0.184355 L-Proline + 0.00280616 UDP-N-acetylglucosamine + 0.00280616 Co2+ + 0.427934 L-Alanine + 0.00280616 10-Formyltetrahydrofolate + 0.0311453 Phosphatidylglycerol dioctadecanoyl => 0.00280616 apo-ACP + 40 H+ + 0.00280616 Cobinamide + 0.484608 PPi + 0.00280616 Dimethylbenzimidazole + Biomass + 40 ADP + 39.9972 Phosphate + 0.0250106 Peptidoglycan polymer (n-1 subunits)